Pathway: Lipoic acid metabolism - Leptotrichia hongkongensis
KEGG pathway lhg00785
Organism: Leptotrichia hongkongensis (Prokaryotes > Bacteria > Fusobacteriota > Leptotrichia)
Projected from a reference pathway through KEGG orthologs, so not all of it need apply to this organism.
Only part of this genome's gene assignments is listed here.
Class: Metabolism > Metabolism of cofactors and vitamins

## Pyruvate oxidation, pyruvate => acetyl-CoA (module M00307, complete in this genome)
Step 1: Pyruvate + Thiamin diphosphate => 2-(alpha-Hydroxyethyl)thiamine diphosphate. Pyruvate + Thiamin diphosphate <=> 2-(alpha-Hydroxyethyl)thiamine diphosphate + CO2 (R00014, EC 1.2.4.1). Catalysed by pyruvate dehydrogenase E1 component subunit alpha: JMUB5056_0301; pyruvate dehydrogenase E1 component subunit beta: JMUB5056_0302.
Step 2: 2-(alpha-Hydroxyethyl)thiamine diphosphate + Enzyme N6-(lipoyl)lysine <=> [Dihydrolipoyllysine-residue acetyltransferase] S-acetyldihydrolipoyllysine + Thiamin diphosphate (R03270, EC 1.2.4.1). Catalysed by pyruvate dehydrogenase E1 component subunit alpha: JMUB5056_0301; pyruvate dehydrogenase E1 component subunit beta: JMUB5056_0302.
Step 3: [Dihydrolipoyllysine-residue acetyltransferase] S-acetyldihydrolipoyllysine => Acetyl-CoA + Enzyme N6-(dihydrolipoyl)lysine. Acetyl-CoA + Enzyme N6-(dihydrolipoyl)lysine <=> CoA + [Dihydrolipoyllysine-residue acetyltransferase] S-acetyldihydrolipoyllysine (R02569, EC 2.3.1.12). Catalysed by pyruvate dehydrogenase E2 component (dihydrolipoyllysine-residue acetyltransferase): JMUB5056_0303.
- Alternative to steps 1-3: Pyruvate => Acetyl-CoA. Pyruvate + CoA + NAD+ <=> Acetyl-CoA + CO2 + NADH + H+ (R00209, EC 1.2.1.104). Catalysed by pyruvate dehydrogenase E1 component subunit alpha: JMUB5056_0301; pyruvate dehydrogenase E1 component subunit beta: JMUB5056_0302; dihydrolipoyl dehydrogenase: lpdA (JMUB5056_0304); pyruvate dehydrogenase E2 component (dihydrolipoyllysine-residue acetyltransferase): JMUB5056_0303. Alternatively: 2 Reduced ferredoxin + Acetyl-CoA + CO2 + 2 H+ <=> 2 Oxidized ferredoxin + Pyruvate + CoA (R01196, EC 1.2.7.1). Catalysed by pyruvate-ferredoxin/flavodoxin oxidoreductase: JMUB5056_0382. Alternatively: Pyruvate + CoA + Oxidized flavodoxin <=> Acetyl-CoA + CO2 + Reduced flavodoxin (R10866, EC 1.2.8.1). Catalysed by pyruvate-ferredoxin/flavodoxin oxidoreductase: JMUB5056_0382.
Step 4: Enzyme N6-(dihydrolipoyl)lysine <=> Enzyme N6-(lipoyl)lysine. Enzyme N6-(dihydrolipoyl)lysine + NAD+ <=> Enzyme N6-(lipoyl)lysine + NADH + H+ (R07618, EC 1.8.1.4). Catalysed by dihydrolipoyl dehydrogenase: lpdA.

## Further reactions
- Dihydrolipoylprotein <=> Lipoylprotein. Dihydrolipoylprotein + NAD+ <=> Lipoylprotein + NADH + H+ (R03815, EC 1.8.1.4). Catalysed by dihydrolipoyl dehydrogenase: lpdA.
- (R)-Lipoate => Lipoyl-AMP. ATP + (R)-Lipoate <=> Diphosphate + Lipoyl-AMP (R07770, EC 6.3.1.20). Catalysed by lipoate---protein ligase: lplA (JMUB5056_0305).
- Octanoic acid => [Lipoyl-carrier protein E2]-N6-octanoyl-L-lysine. ATP + Octanoic acid + Lipoyl-carrier protein E2 <=> [Lipoyl-carrier protein E2]-N6-octanoyl-L-lysine + AMP + Diphosphate (R12429, EC 6.3.1.20). Catalysed by lipoate---protein ligase: lplA.
- (R)-Lipoate => Lipoylprotein. ATP + (R)-Lipoate + Glycine cleavage system H <=> Lipoylprotein + AMP + Diphosphate (R12433, EC 6.3.1.20). Catalysed by lipoate---protein ligase: lplA.
- Dihydrolipoate => Dihydrolipoyl-AMP. ATP + Dihydrolipoate <=> Dihydrolipoyl-AMP + Diphosphate (R12434). Catalysed by lipoate---protein ligase: lplA.
- (R)-Lipoate => Enzyme N6-(lipoyl)lysine. ATP + (R)-Lipoate + Lipoyl-carrier protein E2 <=> Enzyme N6-(lipoyl)lysine + AMP + Diphosphate (R12449, EC 6.3.1.20). Catalysed by lipoate---protein ligase: lplA.

## Modules complete in this genome
- Pyruvate oxidation, pyruvate => acetyl-CoA (M00307)
